MapMan bin: Phytohormone action > signalling peptides > NCRP (non-cysteine-rich-peptide) category > PIP/PIPL-peptide activity > PIP/PIPL peptide receptor (RLK7)
Species: Miscanthus sinensis
Database: MapMan bin assignment (PLAZA 5.0)
Identifier: 11.10.1.1.2
Parent bin: Phytohormone action > signalling peptides > NCRP (non-cysteine-rich-peptide) category > PIP/PIPL-peptide activity

Genes assigned to this bin (1):
- Misin14G153000
